Glycine betaine biosynthesis III

Organism: Brachypodium distachyon
Source: Plant Reactome R-BDI-1119579

Inferred computationally, by protein orthology, from the curated rice pathway; names of forms and residue numbers follow that pathway's proteins.

Parent pathway: Amino acid biosynthesis

Steps:

1. betaine-aldehyde dehydrogenase
BETALD + NAD+ + H2O → BET + NADH
Compartment: chloroplast
Enzyme or catalyst: Betain aldehyde dehydrogenase, betaine-aldehyde dehydrogenase (NAD+) activity (EC 1.2.1.8)
Where:
  BETALD = betaine aldehyde
  BET = glycine betaine
  Betain aldehyde dehydrogenase = any of LOC100845613, LOC100826926

Members (2): LOC100826926, LOC100845613